Carubv10016861m.g targets
Capsella rubella, PlantRegMap

Method: promoter motif matches that lie in conserved elements or pass the FunTFBS conservation filter

Targets with a functional binding site (FunTFBS) (53):
Carubv10023912m.g, Carubv10017700m.g, Carubv10017931m.g, Carubv10006665m.g, Carubv10010150m.g, Carubv10020195m.g, Carubv10013694m.g, Carubv10024214m.g, Carubv10019888m.g, Carubv10009026m.g, Carubv10005623m.g, Carubv10027659m.g, Carubv10005339m.g, Carubv10013298m.g, Carubv10021403m.g, Carubv10027165m.g, Carubv10021852m.g, Carubv10008805m.g, Carubv10022389m.g, Carubv10022796m.g, Carubv10005696m.g, Carubv10006612m.g, Carubv10023746m.g, Carubv10007208m.g, Carubv10004251m.g,
Carubv10011845m.g, Carubv10004662m.g, Carubv10016379m.g, Carubv10005985m.g, Carubv10016078m.g, Carubv10024131m.g, Carubv10011408m.g, Carubv10011306m.g, Carubv10027759m.g, Carubv10013564m.g, Carubv10010769m.g, Carubv10022049m.g, Carubv10012522m.g, Carubv10026324m.g, Carubv10004412m.g, Carubv10016757m.g, Carubv10013300m.g, Carubv10017817m.g, Carubv10028379m.g, Carubv10018038m.g, Carubv10023344m.g, Carubv10025940m.g, Carubv10017997m.g, Carubv10019713m.g, Carubv10008107m.g,
Carubv10020476m.g, Carubv10014305m.g, Carubv10006528m.g

Targets with a motif in a conserved element (207):
Carubv10002067m.g, Carubv10007650m.g, Carubv10024662m.g, Carubv10011637m.g, Carubv10003198m.g, Carubv10018614m.g, Carubv10014000m.g, Carubv10024925m.g, Carubv10024277m.g, Carubv10026594m.g, Carubv10000455m.g, Carubv10007338m.g, Carubv10008567m.g, Carubv10020091m.g, Carubv10006880m.g, Carubv10001881m.g, Carubv10016169m.g, Carubv10016669m.g, Carubv10014098m.g, Carubv10012440m.g, Carubv10011506m.g, Carubv10028677m.g, Carubv10004894m.g, Carubv10011736m.g, Carubv10020087m.g,
Carubv10014066m.g, Carubv10018954m.g, Carubv10023156m.g, Carubv10025195m.g, Carubv10016826m.g, Carubv10010013m.g, Carubv10007360m.g, Carubv10008360m.g, Carubv10009926m.g, Carubv10026656m.g, Carubv10011559m.g, Carubv10011623m.g, Carubv10006631m.g, Carubv10000793m.g, Carubv10013546m.g, Carubv10012234m.g, Carubv10025233m.g, Carubv10009744m.g, Carubv10020897m.g, Carubv10019141m.g, Carubv10014318m.g, Carubv10020129m.g, Carubv10005566m.g, Carubv10015953m.g, Carubv10025535m.g,
Carubv10017168m.g, Carubv10006968m.g, Carubv10025225m.g, Carubv10009633m.g, Carubv10020426m.g, Carubv10014616m.g, Carubv10009773m.g, Carubv10014025m.g, Carubv10028282m.g, Carubv10002631m.g, Carubv10014962m.g, Carubv10025229m.g, Carubv10011774m.g, Carubv10014003m.g, Carubv10018072m.g, Carubv10015507m.g, Carubv10019622m.g, Carubv10023345m.g, Carubv10002007m.g, Carubv10028457m.g, Carubv10026281m.g, Carubv10017143m.g, Carubv10007142m.g, Carubv10008098m.g, Carubv10019396m.g,
Carubv10018527m.g, Carubv10011603m.g, Carubv10010472m.g, Carubv10001082m.g, Carubv10023743m.g, Carubv10012368m.g, Carubv10017394m.g, Carubv10006011m.g, Carubv10025480m.g, Carubv10021063m.g, Carubv10020537m.g, Carubv10002128m.g, Carubv10014230m.g, Carubv10012484m.g, Carubv10013050m.g, Carubv10028679m.g, Carubv10008144m.g, Carubv10025585m.g, Carubv10027378m.g, Carubv10020776m.g, Carubv10001736m.g, Carubv10010439m.g, Carubv10009797m.g, Carubv10006128m.g, Carubv10010903m.g,
Carubv10005369m.g, Carubv10005505m.g, Carubv10004441m.g, Carubv10020731m.g, Carubv10001175m.g, Carubv10026578m.g, Carubv10000893m.g, Carubv10013058m.g, Carubv10009978m.g, Carubv10000294m.g, Carubv10027290m.g, Carubv10022648m.g, Carubv10025485m.g, Carubv10022400m.g, Carubv10010139m.g, Carubv10001317m.g, Carubv10006960m.g, Carubv10016451m.g, Carubv10025522m.g, Carubv10010096m.g, Carubv10025161m.g, Carubv10013228m.g, Carubv10015772m.g, Carubv10012377m.g, Carubv10023676m.g,
Carubv10022996m.g, Carubv10020863m.g, Carubv10005335m.g, Carubv10007224m.g, Carubv10009813m.g, Carubv10001626m.g, Carubv10009355m.g, Carubv10004333m.g, Carubv10021167m.g, Carubv10004795m.g, Carubv10026585m.g, Carubv10020140m.g, Carubv10020175m.g, Carubv10005023m.g, Carubv10019093m.g, Carubv10026646m.g, Carubv10015889m.g, Carubv10012659m.g, Carubv10010543m.g, Carubv10027039m.g, Carubv10008157m.g, Carubv10001885m.g, Carubv10002704m.g, Carubv10017234m.g, Carubv10020728m.g,
Carubv10000448m.g, Carubv10026050m.g, Carubv10025046m.g, Carubv10003646m.g, Carubv10024519m.g, Carubv10026623m.g, Carubv10022655m.g, Carubv10013435m.g, Carubv10005881m.g, Carubv10017455m.g, Carubv10013246m.g, Carubv10014403m.g, Carubv10013611m.g, Carubv10004827m.g, Carubv10006774m.g, Carubv10000408m.g, Carubv10000231m.g, Carubv10004799m.g, Carubv10022061m.g, Carubv10001370m.g, Carubv10017630m.g, Carubv10010707m.g, Carubv10020530m.g, Carubv10019967m.g, Carubv10028053m.g,
Carubv10005571m.g, Carubv10019235m.g, Carubv10025819m.g, Carubv10022838m.g, Carubv10013276m.g, Carubv10008440m.g, Carubv10024538m.g, Carubv10009043m.g, Carubv10026295m.g, Carubv10010762m.g, Carubv10010057m.g, Carubv10014621m.g, Carubv10021706m.g, Carubv10017450m.g, Carubv10007649m.g, Carubv10001907m.g, Carubv10001724m.g, Carubv10015351m.g, Carubv10020014m.g, Carubv10009175m.g, Carubv10002556m.g, Carubv10013396m.g, Carubv10010840m.g, Carubv10017362m.g, Carubv10000881m.g,
Carubv10019446m.g, Carubv10006570m.g, Carubv10010514m.g, Carubv10002377m.g, Carubv10023596m.g, Carubv10009605m.g, Carubv10017267m.g
